Protoporphyrin-IX biosynthesis in Bradyrhizobium daqingense

Class: Porphyrin-containing compound metabolism. Proteins placed by automatic annotation (unreviewed entries).

Sub-pathway: 5-aminolevulinate from glycine
Step 1 of 1: 5-aminolevulinate synthase (EC 2.3.1.37). Genes: IQ17_02344 (A0A562LH80)
  succinyl-CoA + glycine + H(+) = 5-aminolevulinate + CO2 + CoA [RHEA:12921]

Sub-pathway: coproporphyrinogen-III from 5-aminolevulinate
Step 1 of 4: porphobilinogen synthase (EC 4.2.1.24). Genes: IQ17_01591 (A0A562LMA8)
  2 5-aminolevulinate = porphobilinogen + 2 H2O + H(+) [RHEA:24064]
Step 2 of 4: hydroxymethylbilane synthase (EC 2.5.1.61). Genes: IQ17_04839 (A0A562KZY6)
  4 porphobilinogen + H2O = hydroxymethylbilane + 4 NH4(+) [RHEA:13185]
Step 3 of 4: uroporphyrinogen-III synthase (EC 4.2.1.75). Genes: IQ17_01924 (A0A562LJ10)
  hydroxymethylbilane = uroporphyrinogen III + H2O [RHEA:18965]
Step 4 of 4: uroporphyrinogen decarboxylase (EC 4.1.1.37). Genes: hemE (IQ17_04838, A0A562KZL6)
  uroporphyrinogen III + 4 H(+) = coproporphyrinogen III + 4 CO2 [RHEA:19865]

Sub-pathway: protoporphyrinogen-IX from coproporphyrinogen-III (AdoMet route)
Step 1 of 1: coproporphyrinogen dehydrogenase (EC 1.3.98.3). Genes: IQ17_06614 (A0A562KJD3), IQ17_02942 (A0A562LCN4)
  coproporphyrinogen III + 2 S-adenosyl-L-methionine = protoporphyrinogen IX + 2 5'-deoxyadenosine + 2 L-methionine + 2 CO2 [RHEA:15425]

Sub-pathway: protoporphyrinogen-IX from coproporphyrinogen-III (O2 route)
Step 1 of 1: coproporphyrinogen oxidase (EC 1.3.3.3). Genes: hemF (IQ17_03919, A0A562L8R7)
  coproporphyrinogen III + O2 + 2 H(+) = protoporphyrinogen IX + 2 CO2 + 2 H2O [RHEA:18257]

Sub-pathway: protoporphyrin-IX from protoporphyrinogen-IX
Step 1 of 1. Genes: IQ17_01985 (A0A562LIZ8)
  protoporphyrinogen IX + 3 A = protoporphyrin IX + 3 AH2 [RHEA:62000]
